# Nucleotide metabolism > pyrimidines > catabolism > pseudouridine catabolic pathway > pseudouridine kinase (PUKI)

Organism: Oryza sativa Kitaake
Source: MapMan bin assignment (PLAZA 5.0)

Genes assigned to this bin (1):
- OsKitaake05g059700

Identifier: 6.2.4.7.1
Parent bin: Nucleotide metabolism > pyrimidines > catabolism > pseudouridine catabolic pathway
